L-kynurenine degradation in Ophiocordyceps camponoti-rufipedis

Class: Amino-acid degradation. Proteins placed by automatic annotation (unreviewed entries).

Sub-pathway: L-alanine and anthranilate from L-kynurenine
Step 1 of 1: kynureninase (EC 3.7.1.3). Genes: BNA5 (CDD80_6694, A0A2C5YRF8)
  3-hydroxy-L-kynurenine + H2O = 3-hydroxyanthranilate + L-alanine + H(+) [RHEA:25143]
  L-kynurenine + H2O = anthranilate + L-alanine + H(+) [RHEA:16813]
